Organism: Janibacter indicus. Proteins placed by automatic annotation (unreviewed entries).

Sub-pathway: 1-deoxy-D-xylulose 5-phosphate from D-glyceraldehyde 3-phosphate and pyruvate
Step 1 of 1: 1-deoxy-D-xylulose-5-phosphate synthase (EC 2.2.1.7). Genes: dxs (ASJ30_06880, A0A1L3MFZ8)
  D-glyceraldehyde 3-phosphate + pyruvate + H(+) = 1-deoxy-D-xylulose 5-phosphate + CO2 [RHEA:12605]

Pathway: 1-deoxy-D-xylulose 5-phosphate biosynthesis (metabolic intermediate biosynthesis) in Janibacter indicus.
